Organism: Calamus simplicifolius
Source: MapMan bin assignment (PLAZA 5.0)

Genes assigned to this bin (2):
- CALSI_Maker00025287
- CALSI_Maker00033261

MapMan bin: Solute transport > carrier-mediated transport > plastidial iron permease (PIC1)
Identifier: 24.2.24
Parent bin: Solute transport > carrier-mediated transport
